Isoleucine, leucine, valine biosynthesis in Haematobacter massiliensis OT1

Genome GCF_004328555.1 (Alphaproteobacteria); 11 of 11 orthologous groups present.

- IlvA, Threonine deaminase (COG1171; EC 4.3.1.19): HmaOT1_RS04885 (WP_035713347.1, 325 aa), HmaOT1_RS05265 (WP_035713731.1, 325 aa), HmaOT1_RS12525 (WP_035709150.1, 415 aa), HmaOT1_RS14470 (WP_051911092.1, 356 aa)
- IlvB, Acetolactate synthase large subunit (COG0028; EC 2.2.1.6): HmaOT1_RS04475 (WP_035708158.1, 555 aa), HmaOT1_RS05645 (WP_051911302.1, 595 aa), HmaOT1_RS09050 (WP_242685169.1, 536 aa), HmaOT1_RS14845 (WP_035710237.1, 198 aa)
- IlvH, Acetolactate synthase small subunit (COG0440; EC 2.2.1.6): HmaOT1_RS05640 (WP_088217302.1, 186 aa)
- IlvC, Ketol-acid reductoisomerase (COG0059; EC 1.1.1.86): HmaOT1_RS05715 (WP_035713049.1, 340 aa)
- IlvD, Dihydroxyacid dehydratase (COG0129; EC 4.2.1.9): HmaOT1_RS03325 (WP_035707698.1, 602 aa), HmaOT1_RS15535 (WP_035710084.1, 614 aa)
- LeuA, Isopropylmalate synthase (COG0119; EC 2.3.3.13): HmaOT1_RS05125 (WP_035713773.1, 521 aa), HmaOT1_RS06230 (WP_035713918.1, 286 aa)
- LeuC, 3-isopropylmalate dehydratase large subunit (COG0065; EC 4.2.1.33): HmaOT1_RS12365 (WP_035709093.1, 480 aa)
- LeuD, 3-isopropylmalate dehydratase small subunit (COG0066; EC 4.2.1.33): HmaOT1_RS12360 (WP_035709089.1, 201 aa)
- IlvE, Branched-chain amino acid aminotransferase (COG0115; EC 2.6.1.42): HmaOT1_RS05300 (WP_035713714.1, 290 aa), HmaOT1_RS09430 (WP_035706398.1, 286 aa), HmaOT1_RS12325 (WP_035709071.1, 289 aa)
- AspB, Alanine aminotransferase (COG0436; EC 2.6.1.2): HmaOT1_RS04055 (WP_035707989.1, 390 aa), HmaOT1_RS04130 (WP_035708027.1, 392 aa), HmaOT1_RS05920 (WP_035713113.1, 393 aa), HmaOT1_RS08930 (WP_035706165.1, 389 aa), HmaOT1_RS09625 (WP_035706469.1, 400 aa), HmaOT1_RS13820 (WP_035709712.1, 372 aa), HmaOT1_RS16615 (WP_035710882.1, 407 aa)
- TyrB, Aromatic amino acid transferase (COG1448; EC 2.6.1.57): HmaOT1_RS04435 (WP_035708464.1, 399 aa)
